EMBL GEMs Dokdonella immobilis CGMCC 1 7659: Transport, Inner Membrane
Organism: Dokdonella immobilis CGMCC 1 7659
113 reactions and 30 genes.
The model file names no subsystems; reactions are grouped by the subsystem or pathway that their identifiers have in BiGG, VMH, KEGG or MetaCyc, so a group may be only a fragment of its pathway.

1. 2-Acyl-sn-glycero-3-phosphoethanolamine (n-C12:0) transporter via facilitated diffusion (periplasm)
   2-Acyl-sn-glycero-3-phosphoethanolamine (n-C12:0) [periplasm] => 2-Acyl-sn-glycero-3-phosphoethanolamine (n-C12:0) [cytosol]

2. 2-Acyl-sn-glycero-3-phosphoethanolamine (n-C14:0) transporter via facilitated diffusion (periplasm)
   2-Acyl-sn-glycero-3-phosphoethanolamine (n-C14:0) [periplasm] => 2-Acyl-sn-glycero-3-phosphoethanolamine (n-C14:0) [cytosol]

3. 2-Acyl-sn-glycero-3-phosphoethanolamine (n-C14:1) transporter via facilitated diffusion (periplasm)
   2-Acyl-sn-glycero-3-phosphoethanolamine (n-C14:1) [periplasm] => 2-Acyl-sn-glycero-3-phosphoethanolamine (n-C14:1) [cytosol]

4. 2-Acyl-sn-glycero-3-phosphoethanolamine (n-C16:0) transporter via facilitated diffusion (periplasm)
   2-Acyl-sn-glycero-3-phosphoethanolamine (n-C16:0) [periplasm] => 2-Acyl-sn-glycero-3-phosphoethanolamine (n-C16:0) [cytosol]

5. 2-Acyl-sn-glycero-3-phosphoethanolamine (n-C16:1) transporter via facilitated diffusion (periplasm)
   2-Acyl-sn-glycero-3-phosphoethanolamine (n-C16:1) [periplasm] => 2-Acyl-sn-glycero-3-phosphoethanolamine (n-C16:1) [cytosol]

6. 2-Acyl-sn-glycero-3-phosphoethanolamine (n-C18:0) transporter via facilitated diffusion (periplasm)
   2-Acyl-sn-glycero-3-phosphoethanolamine (n-C18:0) [periplasm] => 2-Acyl-sn-glycero-3-phosphoethanolamine (n-C18:0) [cytosol]

7. 2-Acyl-sn-glycero-3-phosphoethanolamine (n-C18:1) transporter via facilitated diffusion (periplasm)
   2-Acyl-sn-glycero-3-phosphoethanolamine (n-C18:1) [periplasm] => 2-Acyl-sn-glycero-3-phosphoethanolamine (n-C18:1) [cytosol]

8. 2-Acyl-sn-glycero-3-phosphoglycerol (n-C12:0) transporter via facilitated diffusion (periplasm)
   2-Acyl-sn-glycero-3-phosphoglycerol (n-C12:0) [periplasm] => 2-Acyl-sn-glycero-3-phosphoglycerol (n-C12:0) [cytosol]

9. 2-Acyl-sn-glycero-3-phosphoglycerol (n-C14:0) transporter via facilitated diffusion (periplasm)
   2-Acyl-sn-glycero-3-phosphoglycerol (n-C14:0) [periplasm] => 2-Acyl-sn-glycero-3-phosphoglycerol (n-C14:0) [cytosol]

10. 2-Acyl-sn-glycero-3-phosphoglycerol (n-C14:1) transporter via facilitated diffusion (periplasm)
   2-Acyl-sn-glycero-3-phosphoglycerol (n-C14:1) [periplasm] => 2-Acyl-sn-glycero-3-phosphoglycerol (n-C14:1) [cytosol]

11. 2-Acyl-sn-glycero-3-phosphoglycerol (n-C16:0) transporter via facilitated diffusion (periplasm)
   2-Acyl-sn-glycero-3-phosphoglycerol (n-C16:0) [periplasm] => 2-Acyl-sn-glycero-3-phosphoglycerol (n-C16:0) [cytosol]

12. 2-Acyl-sn-glycero-3-phosphoglycerol (n-C16:1) transporter via facilitated diffusion (periplasm)
   2-Acyl-sn-glycero-3-phosphoglycerol (n-C16:1) [periplasm] => 2-Acyl-sn-glycero-3-phosphoglycerol (n-C16:1) [cytosol]

13. 2-Acyl-sn-glycero-3-phosphoglycerol (n-C18:0) transporter via facilitated diffusion (periplasm)
   2-Acyl-sn-glycero-3-phosphoglycerol (n-C18:0) [periplasm] => 2-Acyl-sn-glycero-3-phosphoglycerol (n-C18:0) [cytosol]

14. 2-Acyl-sn-glycero-3-phosphoglycerol (n-C18:1) transporter via facilitated diffusion (periplasm)
   2-Acyl-sn-glycero-3-phosphoglycerol (n-C18:1) [periplasm] => 2-Acyl-sn-glycero-3-phosphoglycerol (n-C18:1) [cytosol]

15. 4-hydroxybenzoaldehyde transport in via proton symport  (periplasm)
   H+ [periplasm] + 4-Hydroxybenzaldehyde [periplasm] => H+ [cytosol] + 4-Hydroxybenzaldehyde [cytosol]

16. Acetate reversible transport via proton symport (periplasm)
   Acetate [periplasm] + H+ [periplasm] <=> Acetate [cytosol] + H+ [cytosol]
   Genes: WP_092410360.1

17. Adenosine transport in via proton symport (periplasm)
   Adenosine [periplasm] + H+ [periplasm] <=> Adenosine [cytosol] + H+ [cytosol]

18. 2-oxoglutarate reversible transport via symport (periplasm)
   2-Oxoglutarate [periplasm] + H+ [periplasm] <=> 2-Oxoglutarate [cytosol] + H+ [cytosol]
   Genes: WP_092406369.1

19. Arginine/agmatine antiport (periplasm)
   Agmatine [cytosol] + L-Arginine [periplasm] <=> L-Arginine [cytosol] + Agmatine [periplasm]
   Genes: WP_092406486.1

20. Arsenite transporter via sodium antiport (periplasm)
   Arsenite [cytosol] + Sodium [periplasm] => Sodium [cytosol] + Arsenite [periplasm]
   Genes: WP_092408929.1

21. Aspartate transport via proton symport (2 H) (periplasm)
   L-Aspartate [periplasm] + 2 H+ [periplasm] => L-Aspartate [cytosol] + 2 H+ [cytosol]
   Genes: WP_092410360.1

22. L-aspartate transport in via proton symport (periplasm)
   L-Aspartate [periplasm] + H+ [periplasm] => L-Aspartate [cytosol] + H+ [cytosol]
   Genes: WP_092410042.1

23. Benzoate transport in via proton symport (periplasm)
   H+ [periplasm] + Benzoate [periplasm] => H+ [cytosol] + Benzoate [cytosol]
   Genes: WP_092410360.1

24. Calcium transport via ABC system (periplasm), EC 3.6.3.8
   ATP [cytosol] + H2O [cytosol] + Calcium [periplasm] => ADP [cytosol] + Calcium [cytosol] + H+ [cytosol] + Phosphate [cytosol]
   Genes: WP_092409203.1

25. Cadmium (Cd+2) transport out via proton antiport (periplasm)
   Cadmium [cytosol] + H+ [periplasm] + Potassium [periplasm] => H+ [cytosol] + Potassium [cytosol] + Cadmium [periplasm]
   Genes: (WP_092404027.1 and WP_092404894.1 and WP_092410476.1 and WP_092410987.1) or (WP_092404027.1 and WP_092410639.1 and WP_092410641.1 and WP_092410666.1)

26. L-Cysteinylglycine (Cys-Gly) transport via ABC system (periplasm)
   ATP [cytosol] + H2O [cytosol] + Cys-Gly [periplasm] => ADP [cytosol] + Cys-Gly [cytosol] + H+ [cytosol] + Phosphate [cytosol]

27. CO2 transporter via diffusion (periplasm)
   CO2 [periplasm] <=> CO2 [cytosol]
   Genes: none (spontaneous)

28. Cobalt transport out via proton antiporter (periplasm)
   Co2+ [cytosol] + H+ [periplasm] + Potassium [periplasm] => H+ [cytosol] + Potassium [cytosol] + Co2+ [periplasm]
   Genes: (WP_092404027.1 and WP_092404894.1 and WP_092410476.1 and WP_092410987.1) or (WP_092404027.1 and WP_092410639.1 and WP_092410641.1 and WP_092410666.1)

29. L-carnitine outward transport (H+ antiport)
   L-Carnitine [periplasm] + H+ [periplasm] <=> L-Carnitine [cytosol] + H+ [cytosol]
   Genes: WP_092406289.1

30. Crotonobetaine transport via ABC system (periplasm)
   ATP [cytosol] + H2O [cytosol] + Crotonobetaine [periplasm] => ADP [cytosol] + Crotonobetaine [cytosol] + H+ [cytosol] + Phosphate [cytosol]

31. Cronobetaine outward transport (H+ antiport)
   Crotonobetaine [periplasm] + H+ [periplasm] <=> Crotonobetaine [cytosol] + H+ [cytosol]
   Genes: WP_092406289.1

32. D-alanine transport in via proton symport (periplasm)
   D-Alanine [periplasm] + H+ [periplasm] => D-Alanine [cytosol] + H+ [cytosol]

33. Ethanol reversible transport via diffusion (periplasm)
   Ethanol [periplasm] <=> Ethanol [cytosol]
   Genes: none (spontaneous)

34. Fatty-acid--CoA ligase (isobutanoate transport via vectoral Co-A coupling)
   ATP [cytosol] + CoA [cytosol] + H+ [periplasm] + Isobutyrate [periplasm] => AMP [cytosol] + H+ [cytosol] + Diphosphate [cytosol] + Isobutyryl-CoA [cytosol]
   Genes: WP_092404609.1

35. Fatty-acid--CoA ligase (butanoate transport via vectoral Co-A coupling)
   ATP [cytosol] + CoA [cytosol] + Butyrate (n-C4:0) [periplasm] + H+ [periplasm] => AMP [cytosol] + Butanoyl-CoA [cytosol] + H+ [cytosol] + Diphosphate [cytosol]
   Genes: WP_092404609.1

36. Fatty-acid--CoA ligase (isovalerate transport via vectoral Co-A coupling)
   ATP [cytosol] + CoA [cytosol] + H+ [periplasm] + 3-Methylbutanoic acid [periplasm] => AMP [cytosol] + H+ [cytosol] + Diphosphate [cytosol] + Isovaleryl-CoA [cytosol]
   Genes: WP_092404609.1

37. Iron (III) transport via ABC system (GTP) (periplasm)
   GTP [cytosol] + H2O [cytosol] + Fe3+ [periplasm] => Fe3+ [cytosol] + GDP [cytosol] + H+ [cytosol] + Phosphate [cytosol]
   Genes: WP_092404854.1

38. Formate transport via proton symport (uptake only, periplasm)
   Formate [periplasm] + H+ [periplasm] => Formate [cytosol] + H+ [cytosol]

39. Fumarate transport via proton symport (2 H) (periplasm)
   Fumarate [periplasm] + 2 H+ [periplasm] => Fumarate [cytosol] + 2 H+ [cytosol]
   Genes: WP_092410360.1

40. Sn-glycerol-3-phosphoethanolamine transport via ABC system (periplasm)
   ATP [cytosol] + H2O [cytosol] + Sn-Glycero-3-phosphoethanolamine [periplasm] => ADP [cytosol] + Sn-Glycero-3-phosphoethanolamine [cytosol] + H+ [cytosol] + Phosphate [cytosol]

41. D-galacturonate transport via proton symport, reversible (periplasm)
   D-Galacturonate [periplasm] + H+ [periplasm] <=> D-Galacturonate [cytosol] + H+ [cytosol]
   Genes: WP_092405835.1

42. D-glucuronate transport via proton symport, reversible (periplasm)
   D-Glucuronate [periplasm] + H+ [periplasm] <=> D-Glucuronate [cytosol] + H+ [cytosol]
   Genes: WP_092405835.1

43. L-glutamate transport via proton symport, reversible (periplasm)
   L-Glutamate [periplasm] + H+ [periplasm] <=> L-Glutamate [cytosol] + H+ [cytosol]
   Genes: WP_092410042.1

44. Glycerol-3-phosphate : phosphate antiporter (periplasm)
   Phosphate [cytosol] + Glycerol 3-phosphate [periplasm] => Glycerol 3-phosphate [cytosol] + Phosphate [periplasm]

45. Glutathione export via ABC system (cytoplasm to periplasm)
   ATP [cytosol] + Reduced glutathione [cytosol] + H2O [cytosol] => ADP [cytosol] + H+ [cytosol] + Phosphate [cytosol] + Reduced glutathione [periplasm]

46. Guanine transport via diffusion (periplasm)
   Guanine [periplasm] <=> Guanine [cytosol]

47. H2O transport via diffusion (periplasm)
   H2O [periplasm] <=> H2O [cytosol]
   Genes: none (spontaneous)

48. H2s transport (periplasm)
   Hydrogen sulfide [cytosol] => Hydrogen sulfide [periplasm]
   Genes: none (spontaneous)

49. Hydrogen transport diffusion (periplasm)
   H2 [periplasm] <=> H2 [cytosol]
   Genes: none (spontaneous)

50. Hexanoate transport via proton symport, reversible (periplasm)
   H+ [periplasm] + Hexanoate (n-C6:0) [periplasm] <=> H+ [cytosol] + Hexanoate (n-C6:0) [cytosol]

51. Hypoxanthine transport (periplasm)
   Hypoxanthine [periplasm] <=> Hypoxanthine [cytosol]

52. L-isoleucine reversible transport via proton symport (periplasm)
   H+ [periplasm] + L-Isoleucine [periplasm] <=> H+ [cytosol] + L-Isoleucine [cytosol]

53. Na+/myo-inositol symporter (periplasm)
   Myo-Inositol [periplasm] + Sodium [periplasm] => Myo-Inositol [cytosol] + Sodium [cytosol]
   Genes: WP_092405388.1

54. KDO(2)-lipid IV A transport via ABC system (periplasm)
   ATP [cytosol] + H2O [cytosol] + KDO(2)-lipid IV(A) [cytosol] => ADP [cytosol] + H+ [cytosol] + Phosphate [cytosol] + KDO(2)-lipid IV(A) [periplasm]
   Genes: WP_092404868.1 or WP_092405074.1

55. L-leucine reversible transport via proton symport (periplasm)
   H+ [periplasm] + L-Leucine [periplasm] <=> H+ [cytosol] + L-Leucine [cytosol]

56. Malate transport via proton symport (2 H) (periplasm)
   2 H+ [periplasm] + L-Malate [periplasm] => 2 H+ [cytosol] + L-Malate [cytosol]
   Genes: WP_092410360.1

57. Methanol reversible transport via diffusion (periplasm)
   Methanol [periplasm] <=> Methanol [cytosol]
   Genes: none (spontaneous)

58. Nickel transport out via antiport (periplasm)
   Nickel [cytosol] + H+ [periplasm] + Potassium [periplasm] => H+ [cytosol] + Potassium [cytosol] + Nickel [periplasm]
   Genes: (WP_092404027.1 and WP_092404894.1 and WP_092410476.1 and WP_092410987.1) or (WP_092404027.1 and WP_092410639.1 and WP_092410641.1 and WP_092410666.1)

59. Nitrate transport in via proton symport (periplasm)
   H+ [periplasm] + Nitrate [periplasm] => H+ [cytosol] + Nitrate [cytosol]

60. Oxaloacetate transport via proton symport 2 H  periplasm
   2 H+ [periplasm] + Oxaloacetate [periplasm] => 2 H+ [cytosol] + Oxaloacetate [cytosol]
   Genes: WP_092410360.1

61. Orotate transport via proton symport (2 H) (periplasm)
   2 H+ [periplasm] + Orotate [periplasm] => 2 H+ [cytosol] + Orotate [cytosol]
   Genes: WP_092410360.1

62. Phosphatidate transport via ABC system (n-C12:0, periplasm)
   ATP [cytosol] + H2O [cytosol] + 1,2-didodecanoyl-sn-glycerol 3-phosphate [cytosol] => ADP [cytosol] + H+ [cytosol] + Phosphate [cytosol] + 1,2-didodecanoyl-sn-glycerol 3-phosphate [periplasm]
   Genes: WP_092404868.1 or WP_092405074.1

63. Phosphatidate transport via ABC system (n-C14:0, periplasm)
   ATP [cytosol] + H2O [cytosol] + 1,2-ditetradecanoyl-sn-glycerol 3-phosphate [cytosol] => ADP [cytosol] + H+ [cytosol] + Phosphate [cytosol] + 1,2-ditetradecanoyl-sn-glycerol 3-phosphate [periplasm]
   Genes: WP_092404868.1 or WP_092405074.1

64. Phosphatidate transport via ABC system (n-C14:1, periplasm)
   ATP [cytosol] + H2O [cytosol] + 1,2-ditetradec-7-enoyl-sn-glycerol 3-phosphate [cytosol] => ADP [cytosol] + H+ [cytosol] + Phosphate [cytosol] + 1,2-ditetradec-7-enoyl-sn-glycerol 3-phosphate [periplasm]
   Genes: WP_092404868.1 or WP_092405074.1

65. Phosphatidate transport via ABC system (n-C16:0, periplasm)
   ATP [cytosol] + H2O [cytosol] + 1,2-dihexadecanoyl-sn-glycerol 3-phosphate [cytosol] => ADP [cytosol] + H+ [cytosol] + Phosphate [cytosol] + 1,2-dihexadecanoyl-sn-glycerol 3-phosphate [periplasm]
   Genes: WP_092404868.1 or WP_092405074.1

66. Phosphatidate transport via ABC system (n-C16:1, periplasm)
   ATP [cytosol] + H2O [cytosol] + 1,2-dihexadec-9-enoyl-sn-glycerol 3-phosphate [cytosol] => ADP [cytosol] + H+ [cytosol] + Phosphate [cytosol] + 1,2-dihexadec-9-enoyl-sn-glycerol 3-phosphate [periplasm]
   Genes: WP_092404868.1 or WP_092405074.1

67. Phosphatidate transport via ABC system (n-C18:0, periplasm)
   ATP [cytosol] + H2O [cytosol] + 1,2-dioctadecanoyl-sn-glycerol 3-phosphate [cytosol] => ADP [cytosol] + H+ [cytosol] + Phosphate [cytosol] + 1,2-dioctadecanoyl-sn-glycerol 3-phosphate [periplasm]
   Genes: WP_092404868.1 or WP_092405074.1

68. Phosphatidate transport via ABC system (n-C18:1, periplasm)
   ATP [cytosol] + H2O [cytosol] + 1,2-dioctadec-11-enoyl-sn-glycerol 3-phosphate [cytosol] => ADP [cytosol] + H+ [cytosol] + Phosphate [cytosol] + 1,2-dioctadec-11-enoyl-sn-glycerol 3-phosphate [periplasm]
   Genes: WP_092404868.1 or WP_092405074.1

69. Phosphatidylethanolamine transport via ABC system (n-C12:0, periplasm)
   ATP [cytosol] + H2O [cytosol] + Phosphatidylethanolamine (didodecanoyl, n-C12:0) [cytosol] => ADP [cytosol] + H+ [cytosol] + Phosphate [cytosol] + Phosphatidylethanolamine (didodecanoyl, n-C12:0) [periplasm]
   Genes: WP_092404868.1 or WP_092405074.1

70. Phosphatidylethanolamine transport via ABC system (n-C14:0, periplasm)
   ATP [cytosol] + H2O [cytosol] + Phosphatidylethanolamine (ditetradecanoyl, n-C14:0) [cytosol] => ADP [cytosol] + H+ [cytosol] + Phosphate [cytosol] + Phosphatidylethanolamine (ditetradecanoyl, n-C14:0) [periplasm]
   Genes: WP_092404868.1 or WP_092405074.1

71. Phosphatidylethanolamine transport via ABC system (n-C14:1, periplasm)
   ATP [cytosol] + H2O [cytosol] + Phosphatidylethanolamine (ditetradec-7-enoyl, n-C14:1) [cytosol] => ADP [cytosol] + H+ [cytosol] + Phosphate [cytosol] + Phosphatidylethanolamine (ditetradec-7-enoyl, n-C14:1) [periplasm]
   Genes: WP_092404868.1 or WP_092405074.1

72. Phosphatidylethanolamine transport via ABC system (n-C16:0, periplasm)
   ATP [cytosol] + H2O [cytosol] + Phosphatidylethanolamine (dihexadecanoyl, n-C16:0) [cytosol] => ADP [cytosol] + H+ [cytosol] + Phosphate [cytosol] + Phosphatidylethanolamine (dihexadecanoyl, n-C16:0) [periplasm]
   Genes: WP_092404868.1 or WP_092405074.1

73. Phosphatidylethanolamine transport via ABC system (n-C16:1, periplasm)
   ATP [cytosol] + H2O [cytosol] + Phosphatidylethanolamine (dihexadec-9enoyl, n-C16:1) [cytosol] => ADP [cytosol] + H+ [cytosol] + Phosphate [cytosol] + Phosphatidylethanolamine (dihexadec-9enoyl, n-C16:1) [periplasm]
   Genes: WP_092404868.1 or WP_092405074.1

74. Phosphatidylethanolamine transport via ABC system (n-C18:0, periplasm)
   ATP [cytosol] + H2O [cytosol] + Phosphatidylethanolamine (dioctadecanoyl, n-C18:0) [cytosol] => ADP [cytosol] + H+ [cytosol] + Phosphate [cytosol] + Phosphatidylethanolamine (dioctadecanoyl, n-C18:0) [periplasm]
   Genes: WP_092404868.1 or WP_092405074.1

75. Phosphatidylethanolamine transport via ABC system (n-C18:1, periplasm)
   ATP [cytosol] + H2O [cytosol] + Phosphatidylethanolamine (dioctadec-11-enoyl, n-C18:1) [cytosol] => ADP [cytosol] + H+ [cytosol] + Phosphate [cytosol] + Phosphatidylethanolamine (dioctadec-11-enoyl, n-C18:1) [periplasm]
   Genes: WP_092404868.1 or WP_092405074.1

76. Phosphatidylglycerol transport via ABC system (n-C12:0, periplasm)
   ATP [cytosol] + H2O [cytosol] + Phosphatidylglycerol (didodecanoyl, n-C12:0) [cytosol] => ADP [cytosol] + H+ [cytosol] + Phosphate [cytosol] + Phosphatidylglycerol (didodecanoyl, n-C12:0) [periplasm]
   Genes: WP_092404868.1 or WP_092405074.1

77. Phosphatidylglycerol transport via ABC system (n-C14:0, periplasm)
   ATP [cytosol] + H2O [cytosol] + Phosphatidylglycerol (ditetradecanoyl, n-C14:0) [cytosol] => ADP [cytosol] + H+ [cytosol] + Phosphate [cytosol] + Phosphatidylglycerol (ditetradecanoyl, n-C14:0) [periplasm]
   Genes: WP_092404868.1 or WP_092405074.1

78. Phosphatidylglycerol transport via ABC system (n-C14:1, periplasm)
   ATP [cytosol] + H2O [cytosol] + Phosphatidylglycerol (ditetradec-7-enoyl, n-C14:1) [cytosol] => ADP [cytosol] + H+ [cytosol] + Phosphate [cytosol] + Phosphatidylglycerol (ditetradec-7-enoyl, n-C14:1) [periplasm]
   Genes: WP_092404868.1 or WP_092405074.1

79. Phosphatidylglycerol transport via ABC system (n-C16:0, periplasm)
   ATP [cytosol] + H2O [cytosol] + Phosphatidylglycerol (dihexadecanoyl, n-C16:0) [cytosol] => ADP [cytosol] + H+ [cytosol] + Phosphate [cytosol] + Phosphatidylglycerol (dihexadecanoyl, n-C16:0) [periplasm]
   Genes: WP_092404868.1 or WP_092405074.1

80. Phosphatidylglycerol transport via ABC system (n-C16:1, periplasm)
   ATP [cytosol] + H2O [cytosol] + Phosphatidylglycerol (dihexadec-9-enoyl, n-C16:1) [cytosol] => ADP [cytosol] + H+ [cytosol] + Phosphate [cytosol] + Phosphatidylglycerol (dihexadec-9-enoyl, n-C16:1) [periplasm]
   Genes: WP_092404868.1 or WP_092405074.1

81. Phosphatidylglycerol transport via ABC system (n-C18:0, periplasm)
   ATP [cytosol] + H2O [cytosol] + Phosphatidylglycerol (dioctadecanoyl, n-C18:0) [cytosol] => ADP [cytosol] + H+ [cytosol] + Phosphate [cytosol] + Phosphatidylglycerol (dioctadecanoyl, n-C18:0) [periplasm]
   Genes: WP_092404868.1 or WP_092405074.1

82. Phosphatidylglycerol transport via ABC system (n-C18:1, periplasm)
   ATP [cytosol] + H2O [cytosol] + Phosphatidylglycerol (dioctadec-11-enoyl, n-C18:1) [cytosol] => ADP [cytosol] + H+ [cytosol] + Phosphate [cytosol] + Phosphatidylglycerol (dioctadec-11-enoyl, n-C18:1) [periplasm]
   Genes: WP_092404868.1 or WP_092405074.1

83. Phosphatidylglycerophosphate transport via ABC system (n-C12:0, periplasm)
   ATP [cytosol] + H2O [cytosol] + Phosphatidylglycerophosphate (didodecanoyl, n-C12:0) [cytosol] => ADP [cytosol] + H+ [cytosol] + Phosphate [cytosol] + Phosphatidylglycerophosphate (didodecanoyl, n-C12:0) [periplasm]
   Genes: WP_092404868.1 or WP_092405074.1

84. Phosphatidylglycerophosphate transport via ABC system (n-C14:0, periplasm)
   ATP [cytosol] + H2O [cytosol] + Phosphatidylglycerophosphate (ditetradecanoyl, n-C14:0) [cytosol] => ADP [cytosol] + H+ [cytosol] + Phosphate [cytosol] + Phosphatidylglycerophosphate (ditetradecanoyl, n-C14:0) [periplasm]
   Genes: WP_092404868.1 or WP_092405074.1

85. Phosphatidylglycerophosphate transport via ABC system (n-C14:1, periplasm)
   ATP [cytosol] + H2O [cytosol] + Phosphatidylglycerophosphate (ditetradec-7-enoyl, n-C14:1) [cytosol] => ADP [cytosol] + H+ [cytosol] + Phosphate [cytosol] + Phosphatidylglycerophosphate (ditetradec-7-enoyl, n-C14:1) [periplasm]
   Genes: WP_092404868.1 or WP_092405074.1

86. Phosphatidylglycerophosphate transport via ABC system (n-C16:0, periplasm)
   ATP [cytosol] + H2O [cytosol] + Phosphatidylglycerophosphate (dihexadecanoyl, n-C16:0) [cytosol] => ADP [cytosol] + H+ [cytosol] + Phosphate [cytosol] + Phosphatidylglycerophosphate (dihexadecanoyl, n-C16:0) [periplasm]
   Genes: WP_092404868.1 or WP_092405074.1

87. Phosphatidylglycerophosphate transport via ABC system (n-C16:1, periplasm)
   ATP [cytosol] + H2O [cytosol] + Phosphatidylglycerophosphate (dihexadec-9-enoyl, n-C16:1) [cytosol] => ADP [cytosol] + H+ [cytosol] + Phosphate [cytosol] + Phosphatidylglycerophosphate (dihexadec-9-enoyl, n-C16:1) [periplasm]
   Genes: WP_092404868.1 or WP_092405074.1

88. Phosphatidylglycerophosphate transport via ABC system (n-C18:0, periplasm)
   ATP [cytosol] + H2O [cytosol] + Phosphatidylglycerophosphate (dioctadecanoyl, n-C18:0) [cytosol] => ADP [cytosol] + H+ [cytosol] + Phosphate [cytosol] + Phosphatidylglycerophosphate (dioctadecanoyl, n-C18:0) [periplasm]
   Genes: WP_092404868.1 or WP_092405074.1

89. Phosphatidylglycerophosphate transport via ABC system (n-C18:1, periplasm)
   ATP [cytosol] + H2O [cytosol] + Phosphatidylglycerophosphate (dioctadec-11-enoyl, n-C18:1) [cytosol] => ADP [cytosol] + H+ [cytosol] + Phosphate [cytosol] + Phosphatidylglycerophosphate (dioctadec-11-enoyl, n-C18:1) [periplasm]
   Genes: WP_092404868.1 or WP_092405074.1

90. Inorganic diphosphatase (one proton translocation) (periplasm), EC 3.6.1.1
   H2O [cytosol] + Diphosphate [cytosol] => 2 Phosphate [cytosol] + H+ [periplasm]
   Genes: WP_092405234.1

91. Na+/Propionate symporter (periplasm)
   Sodium [periplasm] + Propionate (n-C3:0) [periplasm] => Sodium [cytosol] + Propionate (n-C3:0) [cytosol]

92. L-Prolinylglycine (Pro-Gly) transport via ABC system (periplasm)
   ATP [cytosol] + H2O [cytosol] + L-Prolinylglycine [periplasm] => ADP [cytosol] + H+ [cytosol] + Phosphate [cytosol] + L-Prolinylglycine [cytosol]

93. L-proline reversible transport via proton symport (periplasm)
   H+ [periplasm] + L-Proline [periplasm] <=> H+ [cytosol] + L-Proline [cytosol]
   Genes: WP_092406289.1

94. Pyruvate reversible transport via proton symport (periplasm)
   H+ [periplasm] + Pyruvate [periplasm] <=> H+ [cytosol] + Pyruvate [cytosol]

95. Salmochelin S4 transport via ABC system periplasm
   ATP [cytosol] + H2O [cytosol] + Salmochelin-S4 [cytosol] => ADP [cytosol] + H+ [cytosol] + Phosphate [cytosol] + Salmochelin-S4 [periplasm]
   Genes: WP_092407818.1

96. D Tartrate facilitated transport periplasm
   D-tartrate [periplasm] <=> D-tartrate [cytosol]

97. Toluene transport via diffusion
   Toluene [periplasm] <=> Toluene [cytosol]

98. L-tyrosine reversible transport via proton symport (periplasm)
   H+ [periplasm] + L-Tyrosine [periplasm] <=> H+ [cytosol] + L-Tyrosine [cytosol]
   Genes: WP_092406037.1

99. UHBZ1t LPAREN pp RPAREN
   H+ [periplasm] + 4-Hydroxybenzoate [periplasm] <=> 4-Hydroxybenzoate [cytosol] + H+ [cytosol]

100. L-valine reversible transport via proton symport (periplasm)
   H+ [periplasm] + L-Valine [periplasm] <=> H+ [cytosol] + L-Valine [cytosol]

101. Zinc transport out via antiport (periplasm)
   Zinc [cytosol] + H+ [periplasm] + Potassium [periplasm] => H+ [cytosol] + Potassium [cytosol] + Zinc [periplasm]
   Genes: (WP_092404027.1 and WP_092404894.1 and WP_092410476.1 and WP_092410987.1) or (WP_092404027.1 and WP_092410639.1 and WP_092410641.1 and WP_092410666.1)

102. Arsenate reversible transport via symport (periplasm)
   H+ [periplasm] + Arsenate [periplasm] <=> Arsenate [cytosol] + H+ [cytosol]
   Genes: WP_092405714.1

103. Arsenate transporter via sodium antiport (periplasm)
   Arsenate [cytosol] + Sodium [periplasm] => Sodium [cytosol] + Arsenate [periplasm]
   Genes: WP_092408929.1

104. D-carnitine outward transport (H+ antiport)
   D-Carnitine [periplasm] + H+ [periplasm] <=> D-Carnitine [cytosol] + H+ [cytosol]
   Genes: WP_092406289.1

105. L-carnitine/D-carnitine antiporter (periplasm)
   D-Carnitine [cytosol] + L-Carnitine [periplasm] => L-Carnitine [cytosol] + D-Carnitine [periplasm]

106. D-arabinose transport via proton symport (periplasm)
   H+ [periplasm] + D Arabinose [periplasm] => H+ [cytosol] + D Arabinose [cytosol]
   Genes: WP_092406192.1

107. D-arabinose transport via proton antiport (periplasm)
   H+ [periplasm] + D Arabinose [cytosol] => H+ [cytosol] + D Arabinose [periplasm]
   Genes: WP_092409652.1

108. Iron (II) transport via ABC system (GTP) (periplasm)
   GTP [cytosol] + H2O [cytosol] + Fe2+ [periplasm] => Fe2+ [cytosol] + GDP [cytosol] + H+ [cytosol] + Phosphate [cytosol]
   Genes: WP_092404854.1

109. Iron(II) transport out via antiport (periplasm)
   Fe2+ [cytosol] + H+ [periplasm] + Potassium [periplasm] => H+ [cytosol] + Potassium [cytosol] + Fe2+ [periplasm]
   Genes: (WP_092404027.1 and WP_092404894.1 and WP_092410476.1 and WP_092410987.1) or (WP_092404027.1 and WP_092410639.1 and WP_092410641.1 and WP_092410666.1)

110. Indole transport via proton symport, irreversible (periplasm)
   H+ [cytosol] + Indole [cytosol] => H+ [periplasm] + Indole [periplasm]
   Genes: WP_092407338.1 or (WP_092406381.1 and WP_092407340.1) or (WP_092407338.1 and WP_092407340.1) or (WP_092406381.1 and WP_092407340.1 and WP_092407955.1)

111. Indole transport via proton symport, reversible (periplasm)
   H+ [periplasm] + Indole [periplasm] <=> H+ [cytosol] + Indole [cytosol]

112. Succinate transport via proton symport (2 H) (periplasm)
   2 H+ [periplasm] + Succinate [periplasm] => 2 H+ [cytosol] + Succinate [cytosol]
   Genes: WP_092410360.1

113. Succinate transport out via proton antiport (periplasm)
   Succinate [cytosol] + H+ [periplasm] => H+ [cytosol] + Succinate [periplasm]